Purine nucleoside salvage in Paenibacillus solani

Class: Purine metabolism. Proteins placed by automatic annotation (unreviewed entries).

Member: purine-nucleoside phosphorylase (EC 2.4.2.1). Genes: AM231_05570 (A0A0M1P2H4), AM231_08835 (A0A0M1P436)
  a purine 2'-deoxy-D-ribonucleoside + phosphate = a purine nucleobase + 2-deoxy-alpha-D-ribose 1-phosphate [RHEA:36431]
